A KEGG organism pathway
Organism: Moraxella nasibovis (Prokaryotes > Bacteria > other Gammaproteobacteria > Moraxella)
Derived from the reference map by orthology, which does not show that the pathway is active here.

Genes
LU290_02005: D-alanine--D-alanine ligase [K01921; EC 6.3.2.4]
alr (LU290_04610): alanine racemase [K01775; EC 5.1.1.1]
LU290_09525: UDP-N-acetylmuramoyl-tripeptide--D-alanyl-D-alanine ligase [K01929; EC 6.3.2.10]
mraY (LU290_09520): phospho-N-acetylmuramoyl-pentapeptide-transferase [K01000; EC 2.7.8.13]
murG (LU290_01970): undecaprenyldiphospho-muramoylpentapeptide beta-N-acetylglucosaminyltransferase [K02563; EC 2.4.1.227]
LU290_05690: M15 family metallopeptidase [K07260; EC 3.4.17.14]

The pathway described above: Vancomycin resistance - Moraxella nasibovis
KEGG pathway mnj01502
Class: Human Diseases > Drug resistance: antimicrobial
